# DNA replication - Azospirillum lipoferum
KEGG pathway ali03030
Organism: Azospirillum lipoferum (Prokaryotes > Bacteria > Alphaproteobacteria > Azospirillum)
Genes are placed on KEGG's reference pathway by orthology. The organism may not use every step.
Class: Genetic Information Processing > Replication and repair

A complex network of interacting proteins and enzymes is required for DNA replication. Generally, DNA replication follows a multistep enzymatic pathway. At the DNA replication fork, a DNA helicase (DnaB or MCM complex) precedes the DNA synthetic machinery and unwinds the duplex parental DNA in cooperation with the SSB or RPA. On the leading strand, replication occurs continuously in a 5 to 3 direction, whereas on the lagging strand, DNA replication occurs discontinuously by synthesis and joining of short Okazaki fragments. In prokaryotes, the leading strand replication apparatus consists of a DNA polymerase (pol III core), a sliding clamp (beta), and a clamp loader (gamma delta complex). The DNA primase (DnaG) is needed to form RNA primers. Normally, during replication of the lagging-strand DNA template, an RNA primer is removed either by an RNase H or by the 5 to 3 exonuclease activity of DNA pol I, and the DNA ligase joins the Okazaki fragments. In eukaryotes, three DNA polymerases (alpha, delta, and epsilon) have been identified. DNA primase forms a permanent complex with DNA polymerase alpha. PCNA and RFC function as a clamp and a clamp loader. FEN 1 and RNase H1 remove the RNA from the Okazaki fragments and DNA ligase I joins the DNA.

## Genes
AZOLI_2327: conserved membrane protein of unknown function; DNA polymerase III domain [K02342; EC 2.7.7.7]
AZOLI_2530: putative exonuclease [K02342; EC 2.7.7.7]
AZOLI_2838: putative DNA polymerase III [K02342; EC 2.7.7.7]
dnaQ (AZOLI_3029): DNA polymerase III, epsilon subunit [K02342; EC 2.7.7.7]
dnaE1 (AZOLI_p40433): DNA polymerase III, alpha subunit [K02337; EC 2.7.7.7]
AZOLI_2632: DNA polymerase III (gamma and tau subunits) [K02343; EC 2.7.7.7]
AZOLI_1723: DNA polymerase III, delta prime subunit [K02341; EC 2.7.7.7]
AZOLI_0069: putative DNA polymerase III, delta subunit (holA) [K02340; EC 2.7.7.7]
holC (AZOLI_1901): DNA polymerase III, chi subunit [K02339; EC 2.7.7.7]
dnaN (AZOLI_3155): DNA polymerase III, beta-subunit [K02338; EC 2.7.7.7]
dnaB2 (AZOLI_1782): replicative DNA helicase, DnaB [K02314; EC 5.6.2.3]
dnaB1 (AZOLI_p50283): Replicative DNA helicase [K02314; EC 5.6.2.3]
dnaG (AZOLI_0931): DNA primase [K02316; EC 2.7.7.101]
AZOLI_1365: Single-stranded DNA-binding protein [K03111]
rnhA (AZOLI_1310): Ribonuclease H (RNase H) [K03469; EC 3.1.26.4]
rnhB (AZOLI_p40328): ribonuclease HII [K03470; EC 3.1.26.4]
polA (AZOLI_p30313): DNA polymerase I [K02335; EC 2.7.7.7]
ligA (AZOLI_2143): DNA ligase [K01972; EC 6.5.1.2]
